28119.4 (emmamglass/ProbioticsAndWomensHealth): Inositol phosphate metabolism
Organism: Bacteroides zoogleoformans
5 reactions and 4 genes.
The model file names no subsystems; reactions are grouped by the subsystem or pathway that their identifiers have in BiGG, VMH, KEGG or MetaCyc, so a group may be only a fragment of its pathway.
Identifiers like bzg:C4H11_06790 are KEGG genes, often of other species, which seem to stand in for this genome's matching genes.

1. 1D-myo-Inositol 1-phosphate phosphohydrolase, EC 3.1.3.25
   Inositol 1-phosphate + H2O → L-Inositol + Phosphate  (cytosol)
   Genes: bzg:C4H11_06790

2. 1D-myo-Inositol 4-phosphate phosphohydrolase, EC 3.1.3.25
   Inositol 4-phosphate + H2O → Phosphate + L-Inositol  (cytosol)
   Genes: bzg:C4H11_06790

3. Scyllo-Inositol:Nad+ Oxidoreductase, EC 1.1.1.-, 1.1.1.370
   scyllo-Inositol + NAD ⇌ 2-Inosose + NADH + H+  (cytosol)
   Genes: psac:PSM36_1243

4. scyllo-inositol:NADP+ oxidoreductase, EC 1.1.1.-, 1.1.1.371
   NADP + scyllo-Inositol ⇌ NADPH + H+ + 2-Inosose  (cytosol)
   Genes: rti:DC20_04585

5. Inositol-1,3,4,5-Tetrakisphosphate 3-Phosphatase, EC 3.1.3.62
   Inositol 1,3,4,5-tetrakisphosphate + H2O ⇌ Ins(1,4,5)P3 + Phosphate  (cytosol)
   Genes: mgk:FSB76_06585

Genes: bzg:C4H11_06790, psac:PSM36_1243, rti:DC20_04585, mgk:FSB76_06585